# Novobiocin biosynthesis - Xanthobacter dioxanivorans
KEGG pathway xdi00401
Organism: Xanthobacter dioxanivorans (Prokaryotes > Bacteria > Alphaproteobacteria > Xanthobacter)
Genes are placed on KEGG's reference pathway by orthology. The organism may not use every step.
Class: Metabolism > Biosynthesis of other secondary metabolites

Reactions:
L-Tyrosine <=> 3-(4-Hydroxyphenyl)pyruvate. L-Tyrosine + 2-Oxoglutarate <=> 3-(4-Hydroxyphenyl)pyruvate + L-Glutamate (R00734, EC 2.6.1.1, 2.6.1.9). Catalysed by aspartate aminotransferase: EZH22_14795; histidinol-phosphate aminotransferase: EZH22_13445.
Prephenate => 3-(4-Hydroxyphenyl)pyruvate. Prephenate + NAD+ <=> 3-(4-Hydroxyphenyl)pyruvate + CO2 + NADH + H+ (R01728, EC 1.3.1.12). Catalysed by cyclohexadieny/prephenate dehydrogenase: EZH22_13440.
